A KEGG organism pathway
Organism: Ooceraea biroi (clonal raider ant) (Eukaryotes > Animals > Insects > Hymenoptera)
Derived from the reference map by orthology, which does not show that the pathway is active here.

## Reaction sequence 1 (genes listed for only part of it)
(1) L-Lysine => N6-(L-1,3-Dicarboxypropyl)-L-lysine. N6-(L-1,3-Dicarboxypropyl)-L-lysine + NADP+ + H2O <=> L-Lysine + 2-Oxoglutarate + NADPH + H+ (R00716, EC 1.5.1.8). Catalysed by alpha-aminoadipic semialdehyde synthase: LKRSDH (105279439).
(2) N6-(L-1,3-Dicarboxypropyl)-L-lysine <=> L-2-Aminoadipate 6-semialdehyde. N6-(L-1,3-Dicarboxypropyl)-L-lysine + NAD+ + H2O <=> L-Glutamate + L-2-Aminoadipate 6-semialdehyde + NADH + H+ (R02313, EC 1.5.1.9). Catalysed by alpha-aminoadipic semialdehyde synthase: LKRSDH.
(3) L-2-Aminoadipate 6-semialdehyde => L-2-Aminoadipate. L-2-Aminoadipate 6-semialdehyde + NAD+ + H2O <=> L-2-Aminoadipate + NADH + H+ (R03102, EC 1.2.1.31). Catalysed by aldehyde dehydrogenase family 7 member A1: Aldh7A1 (105285166). Alternatively: L-2-Aminoadipate 6-semialdehyde + NADP+ + H2O <=> L-2-Aminoadipate + NADPH + H+ (R03103, EC 1.2.1.31). Catalysed by aldehyde dehydrogenase family 7 member A1: Aldh7A1.
(4) L-2-Aminoadipate <=> 2-Oxoadipate. L-2-Aminoadipate + 2-Oxoglutarate <=> 2-Oxoadipate + L-Glutamate (R01939, EC 2.6.1.39). Catalysed by kynurenine/2-aminoadipate aminotransferase: 105276822, 105278388.
(5) 2-Oxoadipate + Enzyme N6-(lipoyl)lysine => [Dihydrolipoyllysine-residue succinyltransferase] S-glutaryldihydrolipoyllysine. 2-Oxoadipate + Enzyme N6-(lipoyl)lysine <=> [Dihydrolipoyllysine-residue succinyltransferase] S-glutaryldihydrolipoyllysine + CO2 (R01940, EC 1.2.4.-). Catalysed by 2-oxoadipate dehydrogenase E1 component: 105285114. Alternatively: 2-Oxoadipate + Thiamin diphosphate <=> 4-Carboxy-1-hydroxybutyryl-ThPP + CO2 (R13166, EC 1.2.4.-). Catalysed by 2-oxoadipate dehydrogenase E1 component: 105285114. Then: 4-Carboxy-1-hydroxybutyryl-ThPP + Enzyme N6-(lipoyl)lysine <=> [Dihydrolipoyllysine-residue succinyltransferase] S-glutaryldihydrolipoyllysine + Thiamin diphosphate (R13167, EC 1.2.4.-). Catalysed by 2-oxoadipate dehydrogenase E1 component: 105285114.
(6) [Dihydrolipoyllysine-residue succinyltransferase] S-glutaryldihydrolipoyllysine => Glutaryl-CoA. Glutaryl-CoA + Enzyme N6-(dihydrolipoyl)lysine <=> CoA + [Dihydrolipoyllysine-residue succinyltransferase] S-glutaryldihydrolipoyllysine (R02571, EC 2.3.1.61). Catalysed by 2-oxoglutarate dehydrogenase E2 component (dihydrolipoamide succinyltransferase): 105283046.
Alternative to steps 5-6: 2-Oxoadipate => Glutaryl-CoA. 2-Oxoadipate + CoA + NAD+ <=> Glutaryl-CoA + CO2 + NADH + H+ (R01933, EC 1.2.1.-). Catalysed by dihydrolipoyl dehydrogenase: 105274839; 2-oxoglutarate dehydrogenase E2 component (dihydrolipoamide succinyltransferase): 105283046; 2-oxoadipate dehydrogenase E1 component: 105285114.
(7) New starting compound: Enzyme N6-(dihydrolipoyl)lysine => Enzyme N6-(lipoyl)lysine. Enzyme N6-(dihydrolipoyl)lysine + NAD+ <=> Enzyme N6-(lipoyl)lysine + NADH + H+ (R07618, EC 1.8.1.4). Catalysed by dihydrolipoyl dehydrogenase: 105274839.
(8) From the product of step 6: Glutaryl-CoA => Crotonoyl-CoA. Glutaryl-CoA + Electron-transferring flavoprotein <=> Crotonoyl-CoA + Reduced electron-transferring flavoprotein + CO2 (R02488, EC 1.3.8.6). Catalysed by glutaryl-CoA dehydrogenase: 105288195.
(9) Crotonoyl-CoA => (S)-3-Hydroxybutanoyl-CoA. (S)-3-Hydroxybutanoyl-CoA <=> Crotonoyl-CoA + H2O (R03026, EC 4.2.1.17). Catalysed by enoyl-CoA hydratase: Echs1 (105275362); enoyl-CoA hydratase / long-chain 3-hydroxyacyl-CoA dehydrogenase: Mtpalpha (105279823).
(10) (S)-3-Hydroxybutanoyl-CoA <=> Acetoacetyl-CoA. Reaction R01975. No gene is listed for this step.

## Further reactions
Acetoacetyl-CoA => Acetyl-CoA. 2 Acetyl-CoA <=> CoA + Acetoacetyl-CoA (R00238, EC 2.3.1.9). Catalysed by acetyl-CoA C-acetyltransferase: Acat1 (105282021), Acat2 (105282234).
Protein lysine => Procollagen 5-hydroxy-L-lysine. Protein lysine + 2-Oxoglutarate + Oxygen <=> Procollagen 5-hydroxy-L-lysine + Succinate + CO2 (R03376, EC 1.14.11.4). Catalysed by procollagen-lysine,2-oxoglutarate 5-dioxygenase, invertebrate: Plod (105275623).
Procollagen 5-hydroxy-L-lysine => 5-(D-Galactosyloxy)-L-lysine-procollagen. UDP-alpha-D-galactose + Procollagen 5-hydroxy-L-lysine <=> UDP + 5-(D-Galactosyloxy)-L-lysine-procollagen (R03380, EC 2.4.1.50). Catalysed by collagen beta-1,O-galactosyltransferase: 105277365.
L-Hydroxylysine => 5-Phosphooxy-L-lysine. GTP + L-Hydroxylysine <=> GDP + 5-Phosphooxy-L-lysine (R03378, EC 2.7.1.81). Catalysed by hydroxylysine kinase: 105276817.
Protein lysine => Protein N6-methyl-L-lysine. Protein lysine + S-Adenosyl-L-methionine <=> Protein N6-methyl-L-lysine + S-Adenosyl-L-homocysteine (R03875, EC 2.1.1.354, 2.1.1.355, 2.1.1.356, 2.1.1.357, 2.1.1.359, 2.1.1.360, 2.1.1.361, 2.1.1.367, 2.1.1.60). Catalysed by [histone H3]-lysine9 N-methyltransferase (ecotropic virus integration site 1 protein): 105276834; [histone H3]-lysine4 N-trimethyltransferase ASH1L: ash1 (105285768); [histone H3]-lysine4 N-trimethyltransferase MLL3: 105275979; [histone H3]-lysine4 N-trimethyltransferase MLL5: upSET (105276642); [histone H3]-lysine9 N-trimethyltransferase SUV39H: 105278979; [histone H3]-lysine9 N-trimethyltransferase EHMT: G9a (105285135); [histone H3]-lysine4 N-trimethyltransferase SETD1: Set1 (105283534); [histone H3]-lysine36 N-trimethyltransferase: Set2 (105278228); [histone H3]-lysine4/36 N-trimethyltransferase SMYD: Smyd3 (105284125); [histone H3]-lysine79 N-trimethyltransferase: gpp (105280498); [histone H4]-lysine20 N-methyltransferase SETD8: Set8 (105281625); [histone H3]-lysine27 N-trimethyltransferase EZH2: E(z) (105285382); [histone H3]-lysine36 N-dimethyltransferase SETMAR: 105275939, 105276298, 105278069, 105278738, 105279357, 105279585, 105279931, 105280185, 105280588, 105280648, 105285486, 105285548, 105286955, 113561386, 113561841, 113562072, 113562167, 113562469, 113562507, 113562705, 113562707, 113562712, 113562718, 113562746, 113562785, 113562828, 113562834, 113562927, 113562929, 113562999, 113563049, 113563132; calmodulin-lysine N-methyltransferase: 105277464.
Protein N6-methyl-L-lysine => Protein N6,N6-dimethyl-L-lysine. S-Adenosyl-L-methionine + Protein N6-methyl-L-lysine <=> S-Adenosyl-L-homocysteine + Protein N6,N6-dimethyl-L-lysine (R04866, EC 2.1.1.354, 2.1.1.355, 2.1.1.356, 2.1.1.357, 2.1.1.359, 2.1.1.360, 2.1.1.362, 2.1.1.60). Catalysed by [histone H3]-lysine4 N-trimethyltransferase ASH1L: ash1; [histone H3]-lysine4 N-trimethyltransferase MLL3: 105275979; [histone H3]-lysine4 N-trimethyltransferase MLL5: upSET; [histone H3]-lysine9 N-trimethyltransferase SUV39H: 105278979; [histone H3]-lysine9 N-trimethyltransferase EHMT: G9a; [histone H3]-lysine4 N-trimethyltransferase SETD1: Set1; [histone H3]-lysine36 N-trimethyltransferase: Set2; [histone H3]-lysine4/36 N-trimethyltransferase SMYD: Smyd3; [histone H3]-lysine79 N-trimethyltransferase: gpp; [histone H4]-N-methyl-L-lysine20 N-methyltransferase: Hmt4-20 (105280691); [histone H3]-lysine27 N-trimethyltransferase EZH2: E(z); [histone H3]-lysine36 N-dimethyltransferase SETMAR: 105275939, 105276298, 105278069, 105278738, 105279357, 105279585, 105279931, 105280185, 105280588, 105280648, 105285486, 105285548, 105286955, 113561386, 113561841, 113562072, 113562167, 113562469, 113562507, 113562705, 113562707, 113562712, 113562718, 113562746, 113562785, 113562828, 113562834, 113562927, 113562929, 113562999, 113563049, 113563132; calmodulin-lysine N-methyltransferase: 105277464.
Protein N6,N6-dimethyl-L-lysine => Protein N6,N6,N6-trimethyl-L-lysine. S-Adenosyl-L-methionine + Protein N6,N6-dimethyl-L-lysine <=> S-Adenosyl-L-homocysteine + Protein N6,N6,N6-trimethyl-L-lysine (R04867, EC 2.1.1.354, 2.1.1.355, 2.1.1.356, 2.1.1.359, 2.1.1.360, 2.1.1.366, 2.1.1.60). Catalysed by [histone H3]-lysine4 N-trimethyltransferase ASH1L: ash1; [histone H3]-lysine4 N-trimethyltransferase MLL3: 105275979; [histone H3]-lysine4 N-trimethyltransferase MLL5: upSET; [histone H3]-lysine9 N-trimethyltransferase SUV39H: 105278979; [histone H3]-lysine9 N-trimethyltransferase EHMT: G9a; [histone H3]-N6,N6-dimethyl-lysine9 N-methyltransferase: egg (105284457); [histone H3]-lysine4 N-trimethyltransferase SETD1: Set1; [histone H3]-lysine36 N-trimethyltransferase: Set2; [histone H3]-lysine4/36 N-trimethyltransferase SMYD: Smyd3; [histone H3]-lysine79 N-trimethyltransferase: gpp; [histone H3]-lysine27 N-trimethyltransferase EZH2: E(z); calmodulin-lysine N-methyltransferase: 105277464.
4-Trimethylammoniobutanal => 4-Trimethylammoniobutanoate. 4-Trimethylammoniobutanal + NAD+ + H2O <=> 4-Trimethylammoniobutanoate + NADH + H+ (R03283, EC 1.2.1.3). Catalysed by aldehyde dehydrogenase (NAD+): 105282183, Aldh (105282867); aldehyde dehydrogenase family 7 member A1: Aldh7A1.

## Compounds on the reference map, across all species
Acetyl-CoA; 2-Oxoglutarate; Glycine; Succinate; L-Lysine; Thiamin diphosphate; Butanoyl-CoA; Acetoacetate; 2-Oxoadipate; Acetoacetyl-CoA; L-Pipecolate; 5-Aminopentanoate; N6-(L-1,3-Dicarboxypropyl)-L-lysine; (S)-2,3,4,5-Tetrahydropyridine-2-carboxylate; Carnitine; Glutarate; Glutaryl-CoA; D-Lysine; Crotonoyl-CoA; L-2-Aminoadipate; 5-Aminopentanamide; (R)-2-Hydroxyglutarate; (3S)-3,6-Diaminohexanoate; (S)-3-Hydroxybutanoyl-CoA; 4-Trimethylammoniobutanal; 4-Trimethylammoniobutanoate; (3S,5S)-3,5-Diaminohexanoate; Procollagen 5-hydroxy-L-lysine; (3S)-3-Hydroxy-N6,N6,N6-trimethyl-L-lysine; Cadaverine; Protein lysine; N6-Acetyl-L-lysine; 5-Acetamidopentanoate; (S)-2-Hydroxyglutarate; 6-Amino-2-oxohexanoate; 5-Oxopentanoate; 5-Phosphooxy-L-lysine; (S)-5-Amino-3-oxohexanoic acid; N6,N6,N6-Trimethyl-L-lysine; D-Lysopine; L-2-Aminoadipate 6-semialdehyde; Delta1-Piperideine-2-carboxylate; 5-(D-Galactosyloxy)-L-lysine-procollagen; (2R,5S)-2,5-Diaminohexanoate; L-3-Aminobutyryl-CoA; Protein N6-methyl-L-lysine; Protein N6,N6-dimethyl-L-lysine; Protein N6,N6,N6-trimethyl-L-lysine; 6-Acetamido-2-oxohexanoate; 2-Amino-5-oxohexanoate; [Dihydrolipoyllysine-residue succinyltransferase] S-glutaryldihydrolipoyllysine; 5-Aminopentanal; Enzyme N6-(lipoyl)lysine; Enzyme N6-(dihydrolipoyl)lysine; L-Hydroxylysine; 4-Carboxy-1-hydroxybutyryl-ThPP

This pathway is Lysine degradation - Ooceraea biroi (clonal raider ant).
KEGG pathway obo00310
Class: Metabolism > Amino acid metabolism

## Related pathways
Citrate cycle (TCA cycle); Biotin metabolism
